AGORA2 Alistipes shahii ERR2221376, a genome-scale metabolic model of Alistipes shahii ERR2221376: subsystems with one or two reactions

Glutathione metabolism
- L-cysteinylglycine + H2O => L-cysteine + Glycine in the cytosol. Alanyl Aminopeptidase (Cys-Gly) (EC 3.4.11.1, 3.4.11.2, 3.4.11.23, 3.4.13.-, 3.4.13.18), encoded by ERR2221376.contigs.RAST.CDS.3299 or (ERR2221376.contigs.RAST.CDS.1510 or ERR2221376.contigs.RAST.CDS.1165).
- L-cysteinylglycine + L-glutamate => Reduced glutathione + H2O in the cytosol. Gamma-glutamyltransferase (EC 2.3.2.2), no gene assigned.

Butanoate metabolism
- ATP + Butyrate <=> ADP + Butanoyl phosphate in the cytosol. Butyrate kinase, reversible (EC 2.7.2.7), encoded by ERR2221376.contigs.RAST.CDS.458.
- Butanoyl-CoA + phosphate <=> Butanoyl phosphate + CoA in the cytosol. Phosphate butyryltransferase (EC 2.3.1.19), encoded by ERR2221376.contigs.RAST.CDS.457.

Benzoate degradation
- 2-Carboxy-2,5-dihydro-5-oxofuran-2-acetate + H+ => 5-Oxo-4,5-dihydrofuran-2-acetate + CO2 in the cytosol. 4-carboxymuconolactone decarboxylase (EC 4.1.1.44), encoded by ERR2221376.contigs.RAST.CDS.1198 or ERR2221376.contigs.RAST.CDS.2952.

Methane metabolism
- CoM-S-S-CoB + Dihydromethanophenazine <=> Coenzyme B + Coenzyme M + Methanophenazine in the cytosol. Coenzyme B:coenzyme M:methanophenazine oxidoreductase (EC 1.8.98.1), encoded by ERR2221376.contigs.RAST.CDS.2074 or ERR2221376.contigs.RAST.CDS.2073 or ERR2221376.contigs.RAST.CDS.2075.

Nucleotide sugar metabolism
- dTTP + D-Glucose 1-phosphate + H+ => dTDP-glucose(2-) + Diphosphate in the cytosol. Glucose-1-Phosphate Thymidylyltransferase (EC 2.7.7.24), encoded by ERR2221376.contigs.RAST.CDS.2472.
- dTDP-glucose(2-) => dTDP-4-dehydro-6-deoxy-alpha-D-glucose(2-) + H2O in the cytosol. DTDPglucose 4, 6-Dehydratase (EC 4.2.1.46), encoded by ERR2221376.contigs.RAST.CDS.2469 or ERR2221376.contigs.RAST.CDS.1303.

tRNA Charging
- ATP + L-glutamate + tRNA (Glu) => AMP + L-Glutamyl-tRNA(Glu) + Diphosphate in the cytosol. Glutamyl-tRNA synthetase (EC 6.1.1.17), encoded by ERR2221376.contigs.RAST.CDS.1460.

Glyoxylate and dicarboxylate metabolism
- glyoxylate + H2O + NAD+ => 2 H+ + NADH + oxalate(2-) in the cytosol. Glyoxylate Oxidase, encoded by ERR2221376.contigs.RAST.CDS.2277.
- 2-phosphonatoglycolate(3-) + H2O => glycolate + phosphate in the cytosol. Phosphoglycolate Phosphatase (EC 3.1.3.18), encoded by ERR2221376.contigs.RAST.CDS.2063.

Tetrahydrobiopterin metabolism
- GTP + H2O => 7,8-dihydroneopterin 3-triphosphate(4-) + Formate + H+ in the cytosol. GTP Cyclohydrolase I (EC 3.5.4.16), encoded by ERR2221376.contigs.RAST.CDS.2221.

Miscellaneous
- CO2 + H2O <=> H+ + Bicarbonate in the cytosol. Carboxylic Acid Dissociation (EC 4.2.1.1), no gene assigned.

Drug metabolism
- ATP [cytosol] + H2O [cytosol] + potassium [periplasm] => ADP [cytosol] + H+ [periplasm] + potassium [cytosol] + phosphate [cytosol]. H+/K+ Gastric/Non-Gastric P-ATPase And ABC ATPase, periplasmatic (EC 3.6.3.10, 3.6.3.12), no gene assigned.

Squalene and cholesterol synthesis
- Isopentenyl diphosphate <=> Dimethylallyl diphosphate in the cytosol. Isopentenyl-Diphosphate D-Isomerase (EC 5.3.3.2), encoded by ERR2221376.contigs.RAST.CDS.671.

Unassigned
- H+ + Oxaloacetate => CO2 + Pyruvate in the cytosol. Oxaloacetate Decarboxylase (EC 1.1.1.38, 1.1.1.40, 4.1.1.-, 4.1.1.3), encoded by ERR2221376.contigs.RAST.CDS.2439 or ERR2221376.contigs.RAST.CDS.2394.

Oxidative phosphorylation
- H2O + Diphosphate => H+ + 2 phosphate in the cytosol. Inorganic Diphosphatase (EC 3.6.1.1), no gene assigned.
- H2O + triphosphate(5-) => H+ + phosphate + Diphosphate in the cytosol. Inorganic Triphosphatase (EC 3.6.1.25), no gene assigned.

Others
- NADP+ + Protein dithiol <=> H+ + NADPH + Protein disulfide in the cytosol. NADPH protein-disulfide oxidoreductase, encoded by ERR2221376.contigs.RAST.CDS.2097.

Thiamine metabolism
- ATP + Thiamin => ADP + H+ + Thiamin monophosphate in the cytosol. thiamine kinase (EC 2.7.1.89), no gene assigned.
- ATP + Thiamin monophosphate => ADP + Thiamine diphosphate in the cytosol. thiamine-phosphate kinase (EC 2.7.4.16), encoded by ERR2221376.contigs.RAST.CDS.464 or ERR2221376.contigs.RAST.CDS.1493.

Sulfur metabolism
- H+ + NADPH + Oxidized thioredoxin <=> NADP+ + Reduced thioredoxin in the cytosol. Thioredoxin reductase (EC 1.8.1.9), encoded by ERR2221376.contigs.RAST.CDS.1473.

Tryptophan metabolism
- H2O + L-tryptophan => Indole + Ammonium + Pyruvate in the cytosol. Tryptophanase (L-tryptophan) irreversible, encoded by ERR2221376.contigs.RAST.CDS.2608.